One subsystem of EMBL GEMs Natronohydrobacter thiooxidans AH01, a genome-scale metabolic model of Natronohydrobacter thiooxidans AH01: 130 reactions and 119 genes.
The model file names no subsystems; reactions are grouped by the subsystem or pathway that their identifiers have in BiGG, VMH, KEGG or MetaCyc, so a group may be only a fragment of its pathway.

reaction | equation | compartment | EC | gene rule | PMID
4-amino-4-deoxychorismate synthase | Chorismate + L-Glutamine -> 4-amino-4-deoxychorismate + L-Glutamate | cytosol | 2.6.1.85 | WP_071799276.1 | -
4-aminobenzoate synthase | 4-amino-4-deoxychorismate -> 4-Aminobenzoate + H+ + Pyruvate | cytosol | 4.1.3.38 | WP_071799015.1 or WP_071799276.1 | -
Dihydropteroate synthase | 4-Aminobenzoate + 6-hydroxymethyl-dihydropterin pyrophosphate -> Dihydropteroate + Diphosphate | cytosol | 2.5.1.15 | WP_071799206.1 | -
Dihydrofolate synthase | ATP + Dihydropteroate + L-Glutamate -> ADP + 7,8-Dihydrofolate + H+ + Phosphate | cytosol | 6.3.2.17 | WP_071795044.1 | -
Dihydrofolate reductase | 7,8-Dihydrofolate + H+ + NADPH <-> NADP+ + 5,6,7,8-Tetrahydrofolate | cytosol | 1.5.1.3 | WP_071795626.1 or WP_071796414.1 | -
1-deoxy-D-xylulose 5-phosphate synthase | Glyceraldehyde 3-phosphate + H+ + Pyruvate -> CO2 + 1-deoxy-D-xylulose 5-phosphate | cytosol | 2.2.1.7 | WP_071795081.1 | -
1-deoxy-D-xylulose reductoisomerase | 1-deoxy-D-xylulose 5-phosphate + H+ + NADPH -> 2-C-methyl-D-erythritol 4-phosphate + NADP+ | cytosol | 1.1.1.267 | WP_071798269.1 | -
2-C-methyl-D-erythritol 4-phosphate cytidylyltransferase | 2-C-methyl-D-erythritol 4-phosphate + CTP + H+ -> 4-(cytidine 5'-diphospho)-2-C-methyl-D-erythritol + Diphosphate | cytosol | 2.7.7.60 | WP_071797066.1 | -
4-(cytidine 5'-diphospho)-2-C-methyl-D-erythritol kinase | 4-(cytidine 5'-diphospho)-2-C-methyl-D-erythritol + ATP -> 2-phospho-4-(cytidine 5'-diphospho)-2-C-methyl-D-erythritol + ADP + H+ | cytosol | 2.7.1.148 | WP_071797634.1 | -
2-C-methyl-D-erythritol 2,4-cyclodiphosphate synthase | 2-phospho-4-(cytidine 5'-diphospho)-2-C-methyl-D-erythritol -> 2-C-methyl-D-erythritol 2,4-cyclodiphosphate + CMP | cytosol | 4.6.1.12 | WP_071797065.1 | -
2C-methyl-D-erythritol 2,4 cyclodiphosphate dehydratase | 2-C-methyl-D-erythritol 2,4-cyclodiphosphate + NADH -> 1-hydroxy-2-methyl-2-(E)-butenyl 4-diphosphate + H2O + NAD+ | cytosol | - | WP_071795667.1 | -
1-hydroxy-2-methyl-2-(E)-butenyl 4-diphosphate reductase (dmpp) | H+ + 1-hydroxy-2-methyl-2-(E)-butenyl 4-diphosphate + NADH -> Dimethylallyl diphosphate + H2O + NAD+ | cytosol | 1.17.1.2 | WP_071796989.1 or WP_071798171.1 | -
Dimethylallyltranstransferase | Dimethylallyl diphosphate + Isopentenyl diphosphate -> Geranyl diphosphate + Diphosphate | cytosol | 2.5.1.1 | WP_071795082.1 or WP_071797753.1 | -
Geranyltranstransferase | Geranyl diphosphate + Isopentenyl diphosphate -> Farnesyl diphosphate + Diphosphate | cytosol | 2.5.1.10 | WP_071795082.1 or WP_071797753.1 | -
Heme O synthase | Farnesyl diphosphate + H2O + Protoheme -> Heme O + Diphosphate | cytosol | 2.5.1.- | WP_071797622.1 | -
Octaprenyl pyrophosphate synthase | Farnesyl diphosphate + 5 Isopentenyl diphosphate -> All-trans-Octaprenyl diphosphate + 5 Diphosphate | cytosol | 2.5.1.90 | WP_071797753.1 | -
1,4-dihydroxy-2-naphthoate octaprenyltransferase | 1,4-Dihydroxy-2-naphthoate + All-trans-Octaprenyl diphosphate -> 2-Demethylmenaquinone 8 + CO2 + H+ + Diphosphate | cytosol | - | - | -
S-adenosylmethione:2-demethylmenaquinone methyltransferase | 2-Demethylmenaquinone 8 + S-Adenosyl-L-methionine -> S-Adenosyl-L-homocysteine + H+ + Menaquinone 8 | cytosol | - | WP_071795374.1 | -
L-aspartate oxidase | L-Aspartate + Menaquinone 8 -> H+ + Iminoaspartate + Menaquinol 8 | cytosol | - | WP_071795839.1 | -
Quinolinate synthase | Dihydroxyacetone phosphate + Iminoaspartate -> 2 H2O + Phosphate + Quinolinate | cytosol | 2.5.1.72 | WP_071795840.1 | -
Nicotinate-nucleotide diphosphorylase (carboxylating) | 2 H+ + 5-Phospho-alpha-D-ribose 1-diphosphate + Quinolinate -> CO2 + Nicotinate D-ribonucleotide + Diphosphate | cytosol | 2.4.2.19 | WP_071795838.1 | -
Undecaprenyl diphosphate synthase | Farnesyl diphosphate + 8 Isopentenyl diphosphate -> 8 Diphosphate + Undecaprenyl diphosphate | cytosol | 2.5.1, 2.5.1.31, 2.5.1. | WP_071798265.1 | -
Isopentenyl-diphosphate D-isomerase | Isopentenyl diphosphate <-> Dimethylallyl diphosphate | cytosol | 5.3.3.2 | WP_071796668.1 | -
1-hydroxy-2-methyl-2-(E)-butenyl 4-diphosphate reductase (ipdp) | H+ + 1-hydroxy-2-methyl-2-(E)-butenyl 4-diphosphate + NADH -> H2O + Isopentenyl diphosphate + NAD+ | cytosol | 1.17.1.2 | WP_071796989.1 or WP_071798171.1 | -
Pyridoxine 5'-phosphate synthase | 1-deoxy-D-xylulose 5-phosphate + NAD+ + O-Phospho-4-hydroxy-L-threonine -> CO2 + H+ + 2 H2O + NADH + Pyridoxine 5'-phosphate + Phosphate | cytosol | - | WP_071797878.1 and WP_071799028.1 | -
Pyridoxine 5'-phosphate oxidase | O2 + Pyridoxine 5'-phosphate -> Hydrogen peroxide + Pyridoxal 5'-phosphate | cytosol | 1.4.3.5 | WP_071797155.1 | -
D-alanine transaminase | D-Alanine + Pyridoxal 5'-phosphate -> Pyridoxamine 5'-phosphate + Pyruvate | cytosol | - | WP_071798088.1 | -
Hypothetical enyme | H2O + Pyridoxamine 5'-phosphate -> Phosphate + Pyridoxamine | cytosol | 3.1.3.74 | - | -
Pyridoxamine 5'-phosphate oxidase | H2O + O2 + Pyridoxamine 5'-phosphate -> Hydrogen peroxide + Ammonium + Pyridoxal 5'-phosphate | cytosol | 1.4.3.5 | WP_071797155.1 | -
Alanine transaminase | L-Alanine + Pyridoxal 5'-phosphate -> Pyridoxamine 5'-phosphate + Pyruvate | cytosol | - | WP_071798088.1 | -
Thiazole phosphate synthesis | ATP + Dehydroglycine + 1-deoxy-D-xylulose 5-phosphate + H+ + IscS with bound sulfur + NADPH -> 4-Methyl-5-(2-phosphoethyl)-thiazole + AMP + CO2 + 2 H2O + IscS sulfur acceptor protein + NADP+ + Diphosphate | cytosol | - | WP_071795365.1 and WP_071797647.1 and WP_071799183.1 and WP_071799274.1 | -
Thiamine-phosphate diphosphorylase | 2-Methyl-4-amino-5-hydroxymethylpyrimidine diphosphate + 4-Methyl-5-(2-phosphoethyl)-thiazole + H+ -> Diphosphate + Thiamin monophosphate | cytosol | 2.5.1.3 | WP_071795367.1 | -
Thiamine-phosphate kinase | ATP + Thiamin monophosphate -> ADP + Thiamine diphosphate | cytosol | 2.7.4.16 | - | -
ISC Cysteine desulfuration | L-Cysteine + IscS sulfur acceptor protein -> L-Alanine + IscS with bound sulfur | cytosol | - | WP_071799274.1 | -
MoaD sulfuration (nadh, assumed) | IscS with bound sulfur + MoaD Protein with bound AMP + NADH -> AMP + IscS sulfur acceptor protein + MoaD Protein with thiocarboxylate + NAD+ | cytosol | - | - | -
Molybdopterin synthase | Cyclic pyranopterin monophosphate + Cu2+ + 2 MoaD Protein with thiocarboxylate -> 5 H+ + 2 MoaD Protein with carboxylate + Molybdopterin | cytosol | - | WP_071799186.1 and WP_071799187.1 | -
Molybdopterin synthase sulfurylase | ATP + H+ + MoaD Protein with carboxylate -> MoaD Protein with bound AMP + Diphosphate | cytosol | - | WP_071795368.1 | -
Molybdopterin adenylyltransferase | ATP + H+ + Molybdopterin -> Adenylated molybdopterin + Diphosphate | cytosol | 2.7.7.75 | WP_071797128.1 or WP_071797572.1 | -
Bis-molybdenum cofactor synthase | Molybdenum cofactor + Adenylated molybdopterin -> AMP + Bis-molybdenum cofactor + Cu2+ | cytosol | - | WP_071795221.1 or WP_071795737.1 or WP_071797126.1 | -
Bis-molybdopterin guanine dinucleotide synthase (single GDP) | Bis-molybdenum cofactor + GTP + H+ -> Bis-molybdopterin mono-guanine dinucleotide + Diphosphate | cytosol | - | WP_071795390.1 or WP_071795391.1 or WP_071795392.1 or (WP_071795390.1 and WP_071795391.1) | -
Bis-molybdopterin guanine dinucleotide synthase | Bis-molybdopterin mono-guanine dinucleotide + GTP + H+ -> Bis-molybdopterin guanine dinucleotide + Diphosphate | cytosol | - | WP_071795390.1 or WP_071795391.1 or WP_071795392.1 or (WP_071795390.1 and WP_071795391.1) | -
Molybdenum cofactor synthase | 2 H+ + Molybdate + Adenylated molybdopterin -> AMP + Cu2+ + H2O + Molybdenum cofactor | cytosol | - | WP_071795221.1 or WP_071795737.1 or WP_071797126.1 | -
Gamma-glutamylcysteine synthetase | ATP + L-Cysteine + L-Glutamate -> ADP + Gamma-L-Glutamyl-L-cysteine + H+ + Phosphate | cytosol | 6.3.2.2 | - | -
Glutathione synthetase | ATP + Gamma-L-Glutamyl-L-cysteine + Glycine -> ADP + Reduced glutathione + H+ + Phosphate | cytosol | 6.3.2.3 | WP_071799177.1 | -
Formaldehyde glutathione ligase (spontaneous) | Formaldehyde + Reduced glutathione <-> Hydroxymethylglutathione | cytosol | 4.4.1.22 | none (spontaneous) | -
Formaldehyde dehydrogenase | Hydroxymethylglutathione + NAD+ <-> S-Formylglutathione + H+ + NADH | cytosol | 1.1.1, 1.1.1.284 | WP_071797332.1 | -
S-Formylglutathione hydralase | S-Formylglutathione + H2O -> Formate + Reduced glutathione + H+ | cytosol | 3.1.2.12 | WP_071796106.1 | -
Glutathione oxidoreductase | Oxidized glutathione + H+ + NADPH <-> 2 Reduced glutathione + NADP+ | cytosol | 1.8.1.7 | WP_071797363.1 or WP_071797717.1 | -
Glutamyl-tRNA synthetase | ATP + L-Glutamate + TRNA (Glu) -> AMP + L-Glutamyl-tRNA(Glu) + Diphosphate | cytosol | 6.1.1.24 | WP_071795689.1 or WP_071799210.1 | -
Glutamyl-tRNA reductase | L-Glutamyl-tRNA(Glu) + H+ + NADPH -> L-Glutamate 1-semialdehyde + NADP+ + TRNA (Glu) | cytosol | 1.2.1.70 | - | -
Glutamate-1-semialdehyde aminotransferase | L-Glutamate 1-semialdehyde <-> 5-Amino-4-oxopentanoate | cytosol | 5.4.3.8 | - | -
Porphobilinogen synthase | 2 5-Amino-4-oxopentanoate -> H+ + 2 H2O + Porphobilinogen | cytosol | 4.2.1.24 | WP_071798342.1 | -
Hydroxymethylbilane synthase | H2O + 4 Porphobilinogen -> Hydroxymethylbilane + 4 Ammonium | cytosol | 4.3.1.8 | WP_071796007.1 | -
Uroporphyrinogen-III synthase | Hydroxymethylbilane -> H2O + Uroporphyrinogen III | cytosol | 4.2.1.75 | WP_071796617.1 | -
Uroporphyrinogen methyltransferase | 2 S-Adenosyl-L-methionine + Uroporphyrinogen III -> 2 S-Adenosyl-L-homocysteine + Dihydrosirohydrochlorin + H+ | cytosol | 2.1.1.107 | WP_071796617.1 or WP_071796705.1 or WP_071798721.1 | -
Sirohydrochlorin dehydrogenase (NAD) | Dihydrosirohydrochlorin + NAD+ -> H+ + NADH + Sirohydrochlorin | cytosol | 1.3.1.76 | WP_071796705.1 or WP_071798721.1 | -
Sirohydrochlorin ferrochelatase | Fe2+ + Sirohydrochlorin -> 3 H+ + Siroheme | cytosol | 4.99.1.4 | WP_071796705.1 or WP_071798721.1 | -
Uroporphyrinogen decarboxylase (uroporphyrinogen III) | 4 H+ + Uroporphyrinogen III -> 4 CO2 + Coproporphyrinogen III | cytosol | 4.1.1.37 | WP_071796005.1 | -
Coproporphyrinogen oxidase (O2 required) | Coproporphyrinogen III + 2 H+ + O2 -> 2 CO2 + 2 H2O + Protoporphyrinogen IX | cytosol | 1.3.3.3 | WP_071795047.1 | -
Protoporphyrinogen oxidase (aerobic) | 1.5 O2 + Protoporphyrinogen IX -> 3 H2O + Protoporphyrin | cytosol | 1.3.3.4 | WP_071794991.1 or WP_071797020.1 or WP_071798007.1 or WP_071798255.1 | -
Ferrochelatase | Fe2+ + Protoporphyrin -> 2 H+ + Protoheme | cytosol | 4.99.1.1 | WP_084657466.1 | -
Protoporphyrinogen oxidase (anaerobic) | 3 Fumarate + Protoporphyrinogen IX -> Protoporphyrin + 3 Succinate | cytosol | 1.3.3.4 | WP_071797020.1 | -
Oxygen Independent coproporphyrinogen-III oxidase | 2 S-Adenosyl-L-methionine + Coproporphyrinogen III -> 2 CO2 + 2 5'-Deoxyadenosine + 2 L-Methionine + Protoporphyrinogen IX | cytosol | 1.3.99.22 | WP_071794986.1 or WP_071799335.1 | -
5'-deoxyadenosine nuclosidase | 5'-Deoxyadenosine + H2O -> 5'-deoxyribose + Adenine | cytosol | - | WP_071798868.1 | -
O-Phospho-4-hydroxy-L-threonine:2-oxoglutarate aminotransferase | L-Glutamate + 2-Oxo-3-hydroxy-4-phosphobutanoate <-> 2-Oxoglutarate + O-Phospho-4-hydroxy-L-threonine | cytosol | 2.6.1.52 | - | -
4-Hydroxy-L-threonine synthase | H2O + O-Phospho-4-hydroxy-L-threonine -> 4-Hydroxy-L-threonine + Phosphate | cytosol | 4.2.3.1 | WP_071797751.1 | -
4-Hydroxy-L-threonine kinase | 4-Hydroxy-L-threonine + ATP -> ADP + H+ + O-Phospho-4-hydroxy-L-threonine | cytosol | 2.7.1 | - | -
S-adenosylmethione:2-demthylmenaquinole methyltransferase (menaquinone 8) | 2-Demethylmenaquinol 8 + S-Adenosyl-L-methionine -> S-Adenosyl-L-homocysteine + H+ + Menaquinol 8 | cytosol | 2.1.1.163 | WP_071795374.1 or WP_071799134.1 | -
4-amino-2-methyl-5-phosphomethylpyrimidine synthetase | 5-amino-1-(5-phospho-D-ribosyl)imidazole + H2O -> 4-Amino-2-methyl-5-phosphomethylpyrimidine + 2 Formate + 4 H+ | cytosol | - | WP_071796870.1 | -
Phosphomethylpyrimidine kinase | 4-Amino-2-methyl-5-phosphomethylpyrimidine + ATP -> 2-Methyl-4-amino-5-hydroxymethylpyrimidine diphosphate + ADP | cytosol | 2.7.4.7 | WP_071795363.1 | -
4-amino-2-methyl-5-phosphomethylpyrimidine synthetase | 5-amino-1-(5-phospho-D-ribosyl)imidazole + H2O + NAD+ -> 4-Amino-2-methyl-5-phosphomethylpyrimidine + 2 Formate + 3 H+ + NADH | cytosol | - | WP_071796870.1 | -
L-aspartate oxidase | L-Aspartate + Ubiquinone-8 -> H+ + Iminoaspartate + Ubiquinol-8 | cytosol | - | WP_071795839.1 | -
L-aspartate oxidase | L-Aspartate + Fumarate -> H+ + Iminoaspartate + Succinate | cytosol | 1.5.99 | WP_071795839.1 | -
L-aspartate oxidase | L-Aspartate + O2 -> H+ + Hydrogen peroxide + Iminoaspartate | cytosol | 1.4.3.16 | WP_071795839.1 | -
Biotin synthase (ala-L producing) | L-Cysteine + Dethiobiotin -> L-Alanine + Biotin + 2 H+ | cytosol | - | WP_071796669.1 | -
Biotin synthase | Dethiobiotin + 2 Sulfur <-> Biotin + Hydrogen sulfide | cytosol | 2.8.1.6 | - | -
Biotin synthase | S-Adenosyl-L-methionine + Dethiobiotin + Sulfur -> Biotin + 5'-Deoxyadenosine + H+ + L-Methionine | cytosol | 2.8.1.6 | WP_071796669.1 | -
Cyclic pyranopterin monophosphate synthase | GTP + H2O -> Cyclic pyranopterin monophosphate + Diphosphate | cytosol | 4.1.99.18 | WP_071797069.1 and WP_084657457.1 | -
3,4-Dihydroxy-2-butanone-4-phosphate synthase | D-Ribulose 5-phosphate -> 3,4-dihydroxy-2-butanone 4-phosphate + Formate + H+ | cytosol | 4.1.99.12 | WP_071797825.1 or WP_071799350.1 | -
Riboflavin synthase | 4-(1-D-Ribitylamino)-5-aminouracil + 3,4-dihydroxy-2-butanone 4-phosphate -> 6,7-Dimethyl-8-(1-D-ribityl)lumazine + 2 H2O + Phosphate | cytosol | 2.5.1.78 | - | -
Riboflavin synthase | 2 6,7-Dimethyl-8-(1-D-ribityl)lumazine -> 4-(1-D-Ribitylamino)-5-aminouracil + Riboflavin | cytosol | 2.5.1.9 | WP_071796941.1 or WP_071797826.1 | -
Riboflavin kinase | ATP + Riboflavin -> ADP + FMN + H+ | cytosol | 2.7.1.26 | WP_071796088.1 or WP_071797594.1 | -
FMN adenylyltransferase | ATP + FMN + H+ -> FAD + Diphosphate | cytosol | 2.7.7.2 | WP_071797594.1 | -
FMN reductase | FMN + H+ + NADH -> Reduced FMN + NAD+ | cytosol | 1.5.1.42 | WP_071795038.1 or WP_071796837.1 or WP_071797216.1 | -
FMN reductase | FMN + H+ + NADPH -> Reduced FMN + NADP+ | cytosol | 1.5.1.39 | WP_071796837.1 or WP_071797216.1 | -
1,4-dihydroxy-2-napthoyl-CoA synthase | H+ + O-Succinylbenzoyl-CoA -> 1,4-dihydroxy-2-napthoyl-CoA + H2O | cytosol | - | - | -
1,4-dihydroxy-2-napthoyl-CoA thioesterase | 1,4-dihydroxy-2-napthoyl-CoA + H2O -> CoA + 1,4-Dihydroxy-2-naphthoate + H+ | cytosol | - | WP_071796349.1 | -
Erythrose 4-phosphate dehydrogenase | D-Erythrose 4-phosphate + H2O + NAD+ <-> 4-Phospho-D-erythronate + 2 H+ + NADH | cytosol | 1.2.1.72 | WP_071799115.1 | -
Erythronate 4-phosphate (4per) dehydrogenase | 4-Phospho-D-erythronate + NAD+ <-> H+ + NADH + 2-Oxo-3-hydroxy-4-phosphobutanoate | cytosol | 1.1.1.290 | - | -
FAD reductase | FAD + H+ + NADH -> FADH2 + NAD+ | cytosol | 1.5.1.45 | WP_071799285.1 | -
GDP diphosphokinase | ATP + GDP -> AMP + H+ + Guanosine 3',5'-bis(diphosphate) | cytosol | 2.7.6.5 | WP_071797874.1 | -
Guanosine-3',5'-bis(diphosphate) 3'-diphosphatase | H2O + Guanosine 3',5'-bis(diphosphate) -> GDP + Diphosphate | cytosol | 3.1.7.2 | WP_071797874.1 | -
GTP cyclohydrolase I | GTP + H2O -> 2-Amino-4-hydroxy-6-(erythro-1,2,3-trihydroxypropyl)dihydropteridine triphosphate + Formate + H+ | cytosol | 3.5.4.16 | WP_071795940.1 or WP_071798296.1 | -
Dihydroneopterin triphosphate pyrophosphatase | 2-Amino-4-hydroxy-6-(erythro-1,2,3-trihydroxypropyl)dihydropteridine triphosphate + H2O -> Dihydroneopterin monophosphate + H+ + Diphosphate | cytosol | 3.6.1.67 | WP_071795029.1 or WP_071795719.1 or WP_071799326.1 or WP_071799356.1 | -
Dihydroneopterin monophosphate dephosphorylase | Dihydroneopterin monophosphate + H2O -> Dihydroneopterin + Phosphate | cytosol | 3.6.1.- | WP_071795029.1 or WP_071795719.1 or WP_071799326.1 | -
Dihydroneopterin aldolase reversible | Dihydroneopterin <-> 6-hydroxymethyl dihydropterin + Glycolaldehyde | cytosol | 4.1.2.25 | WP_071797586.1 or WP_071798150.1 | -
6-hydroxymethyl-dihydropterin pyrophosphokinase | 6-hydroxymethyl dihydropterin + ATP -> 6-hydroxymethyl-dihydropterin pyrophosphate + AMP + H+ | cytosol | 2.7.6.3 | WP_084657651.1 | -
GTP cyclohydrolase II (25drapp) | GTP + 3 H2O -> 2,5-Diamino-6-(ribosylamino)-4-(3H)-pyrimidinone 5'-phosphate + Formate + 2 H+ + Diphosphate | cytosol | 3.5.4.25 | WP_071797825.1 or WP_071799350.1 | -
Diaminohydroxyphosphoribosylaminopryrimidine deaminase (25drapp) | 2,5-Diamino-6-(ribosylamino)-4-(3H)-pyrimidinone 5'-phosphate + H+ + H2O -> 5-Amino-6-(5'-phosphoribosylamino)uracil + Ammonium | cytosol | 3.5.4.26 | WP_071798212.1 | -
5-amino-6-(5-phosphoribosylamino)uracil reductase | 5-Amino-6-(5'-phosphoribosylamino)uracil + H+ + NADPH -> 5-Amino-6-(5'-phosphoribitylamino)uracil + NADP+ | cytosol | 1.1.1.193 | WP_071798212.1 | -
Pyrimidine phosphatase | 5-Amino-6-(5'-phosphoribitylamino)uracil + H2O -> 4-(1-D-Ribitylamino)-5-aminouracil + Phosphate | cytosol | 3.1.3.- | - | -
GTP diphosphokinase | ATP + GTP -> AMP + Guanosine 3'-diphosphate 5'-triphosphate + H+ | cytosol | 2.7.6.5 | WP_071797874.1 | -
Guanosine 3'-diphosphate 5'-triphosphate 3'-diphosphatase | Guanosine 3'-diphosphate 5'-triphosphate + H2O -> GTP + Diphosphate | cytosol | 3.1.7.2 | WP_071797874.1 | -
Hydroxymethylpyrimidine kinase (ATP) | 4-Amino-5-hydroxymethyl-2-methylpyrimidine + ATP -> 4-Amino-2-methyl-5-phosphomethylpyrimidine + ADP + H+ | cytosol | 2.7.1.49 | WP_071795363.1 | -
Lipoyl(octanoyl) transferase | H+ + Octanoyl-ACP (n-C8:0ACP) -> Acyl carrier protein + Octanoate (protein bound) | cytosol | - | WP_084657658.1 | -
Lipoate synthase | [4Fe-4S] iron-sulfur cluster + 2 S-Adenosyl-L-methionine + H+ + NAD+ + Octanoate (protein bound) -> [2Fe-2S] iron-sulfur cluster + 2 5'-Deoxyadenosine + 2 Fe2+ + Lipoate (protein bound) + 2 L-Methionine + NADH | cytosol | - | WP_071799105.1 | -
Biotin synthase | [2Fe-2S] iron-sulfur cluster + S-Adenosyl-L-methionine + Dethiobiotin -> [2Fe-1S] desulfurated iron-sulfur cluster + Biotin + 5'-Deoxyadenosine + H+ + L-Methionine | cytosol | - | WP_071796669.1 | -
SUF [2Fe-2S] regeneration | [2Fe-1S] desulfurated iron-sulfur cluster + ATP + H2O + SufBCD scaffold complex + SufSE with bound sulfur -> ADP + 5 H+ + Phosphate + SufBCD with bound [2Fe-2S] cluster + SufSE sulfur acceptor complex | cytosol | - | WP_071798336.1 and WP_071798802.1 and WP_071798807.1 and WP_071798813.1 and WP_071799275.1 | -
SUF [2Fe-2S] Synthesis II | ATP + FADH2 + 2 Fe2+ + H2O + SufBCD with bound [2Fe-2S] cluster + 2 SufSE with bound sulfur -> ADP + FAD + 7 H+ + Phosphate + SufBCD with two bound [2Fe-2S] clusters + 2 SufSE sulfur acceptor complex | cytosol | - | - | -
SUF [4Fe-4S] Reduction | FADH2 + 2 H+ + SufBCD with two bound [2Fe-2S] clusters -> FAD + SufBCD with bound [4Fe-4S] cluster | cytosol | - | WP_071798802.1 and WP_071798807.1 and WP_071799275.1 | -
SUF [4Fe-4S] Transfer | 4 H+ + SufBCD with bound [4Fe-4S] cluster -> [4Fe-4S] iron-sulfur cluster + SufBCD scaffold complex | cytosol | - | - | -
SUF Cysteine desulfuration | L-Cysteine + SufSE sulfur acceptor complex -> L-Alanine + SufSE with bound sulfur | cytosol | - | WP_071798336.1 and WP_071798813.1 | -
3-methyl-2-oxobutanoate hydroxymethyltransferase | 3-Methyl-2-oxobutanoate + H2O + 5,10-Methylenetetrahydrofolate -> 2-Dehydropantoate + 5,6,7,8-Tetrahydrofolate | cytosol | 2.1.2.11 | WP_071795045.1 | -
2-dehydropantoate 2-reductase | 2-Dehydropantoate + H+ + NADPH -> NADP+ + (R)-Pantoate | cytosol | 1.1.1.169 | WP_071798638.1 | -
Pantothenate synthase | Beta-Alanine + ATP + (R)-Pantoate -> AMP + H+ + (R)-Pantothenate + Diphosphate | cytosol | 6.3.2.1 | WP_071795046.1 | -
Pantothenate kinase | ATP + (R)-Pantothenate -> D-4'-Phosphopantothenate + ADP + H+ | cytosol | 2.7.1.33 | WP_071796938.1 | -
NAD diphosphatase | H2O + NAD+ -> AMP + 2 H+ + NMN | cytosol | 3.6.1.9 | WP_071799185.1 or WP_084657727.1 | -
Nicotinamide-nucleotide adenylyltransferase | ATP + H+ + NMN -> NAD+ + Diphosphate | cytosol | 2.7.7.18 | WP_071798026.1 | -
NAD kinase | ATP + NAD+ -> ADP + H+ + NADP+ | cytosol | 2.7.1.23 | WP_071798086.1 | -
NAD synthase (nh3) | ATP + Deamino-NAD+ + Ammonium -> AMP + H+ + NAD+ + Diphosphate | cytosol | 6.3.1.5 | WP_071798360.1 | -
Nmn hydrolysis | H2O + NMN -> Phosphate + N Ribosylnicotinamide C11H15N2O5 | extracellular space | 3.1.3.5 | WP_071795938.1 | -
Nicotinamidase | H2O + Nicotinamide -> Nicotinate + Ammonium | cytosol | 3.5.1.19 | WP_071795818.1 | -
Nicotinic acid mononucleotide pyrophosphorylase | ATP + H2O + Nicotinate + 5-Phospho-alpha-D-ribose 1-diphosphate -> ADP + Nicotinate D-ribonucleotide + Phosphate + Diphosphate | cytosol | 6.3.4.21 | WP_071795819.1 | -
Phosphopantothenoylcysteine decarboxylase | N-((R)-4-Phosphopantothenoyl)-L-cysteine + H+ -> CO2 + Pantetheine 4'-phosphate | cytosol | 4.1.1.36 | WP_071799181.1 | -
Pantetheine-phosphate adenylyltransferase | ATP + H+ + Pantetheine 4'-phosphate -> Dephospho-CoA + Diphosphate | cytosol | 2.7.7.3 | WP_071799125.1 | -
Dephospho-CoA kinase | ATP + Dephospho-CoA -> ADP + CoA + H+ | cytosol | 2.7.1.24 | WP_071794994.1 | -
Pyridoxal kinase | ATP + Pyridoxal -> ADP + H+ + Pyridoxal 5'-phosphate | cytosol | 2.7.1.35 | - | -
Ribosylnicotinamide kinase | ATP + N Ribosylnicotinamide C11H15N2O5 -> ADP + H+ + NMN | cytosol | 2.7.1.22 | WP_071795210.1 | -
Thiamine kinase | ATP + Thiamin -> ADP + H+ + Thiamin monophosphate | cytosol | 2.7.1.89 | - | -
Tyrosine lyase | S-Adenosyl-L-methionine + NADPH + L-Tyrosine -> P-Cresol + 5'-Deoxyadenosine + Dehydroglycine + H+ + L-Methionine + NADP+ | cytosol | 4.1.99.19 | WP_071795366.1 | -

Subsystem: Cofactor and Prosthetic Group Biosynthesis